Pathway: One carbon pool by folate - Planococcus kocurii
KEGG pathway pku00670
Organism: Planococcus kocurii (Prokaryotes > Bacteria > Bacilli > Planococcus)
Derived from the reference map by orthology, which does not show that the pathway is active here.
Class: Metabolism > Metabolism of cofactors and vitamins

C1-unit interconversion, prokaryotes (module M00140, complete in this genome)
Step 1: Tetrahydrofolate <=> 5,10-Methylenetetrahydrofolate. 5,10-Methylenetetrahydrofolate + Glycine + H2O <=> Tetrahydrofolate + L-Serine (R00945, EC 2.1.2.1). Catalysed by glycine hydroxymethyltransferase: AUO94_03600.
Step 2: 5,10-Methylenetetrahydrofolate <=> 5,10-Methenyltetrahydrofolate. 5,10-Methylenetetrahydrofolate + NADP+ <=> 5,10-Methenyltetrahydrofolate + NADPH (R01220, EC 1.5.1.5). Catalysed by methylenetetrahydrofolate dehydrogenase (NADP+) / methenyltetrahydrofolate cyclohydrolase: AUO94_09335.
Step 3: 5,10-Methenyltetrahydrofolate <=> 10-Formyltetrahydrofolate. 5,10-Methenyltetrahydrofolate + H2O <=> 10-Formyltetrahydrofolate + H+ (R01655, EC 3.5.4.9). Catalysed by methylenetetrahydrofolate dehydrogenase (NADP+) / methenyltetrahydrofolate cyclohydrolase: AUO94_09335.
Step 4: 10-Formyltetrahydrofolate <=> Tetrahydrofolate. Tetrahydrofolate + Formate + ATP <=> ADP + Orthophosphate + 10-Formyltetrahydrofolate (R00943, EC 6.3.4.3). Catalysed by formate--tetrahydrofolate ligase: AUO94_15460.

Further reactions
5-Methyltetrahydrofolate <=> Tetrahydrofolate. 5-Methyltetrahydrofolate + L-Homocysteine <=> Tetrahydrofolate + L-Methionine (R00946, EC 2.1.1.13). Catalysed by 5-methyltetrahydrofolate--homocysteine methyltransferase: AUO94_14080; methionine synthase / methylenetetrahydrofolate reductase (NADH): AUO94_14085.
Tetrahydrofolate <=> 5,10-Methylenetetrahydrofolate. [Protein]-S8-aminomethyldihydrolipoyllysine + Tetrahydrofolate <=> Dihydrolipoylprotein + 5,10-Methylenetetrahydrofolate + Ammonia (R04125, EC 2.1.2.10). Catalysed by glycine cleavage system T protein (aminomethyltransferase): AUO94_09405.
5,10-Methylenetetrahydrofolate <=> Dihydrofolate. dUMP + 5,10-Methylenetetrahydrofolate <=> Dihydrofolate + dTMP (R02101, EC 2.1.1.45). Catalysed by thymidylate synthase: AUO94_07810.
Dihydrofolate <=> Tetrahydrofolate. Tetrahydrofolate + NAD+ <=> Dihydrofolate + NADH + H+ (R00936, EC 1.5.1.3). Catalysed by dihydrofolate reductase: AUO94_07815.
Dihydrofolate <=> Tetrahydrofolate. Tetrahydrofolate + NADP+ <=> Dihydrofolate + NADPH + H+ (R00939, EC 1.5.1.3). Catalysed by dihydrofolate reductase: AUO94_07815.
5,10-Methylenetetrahydrofolate => 5-Methyltetrahydrofolate. 5-Methyltetrahydrofolate + NAD+ <=> 5,10-Methylenetetrahydrofolate + NADH + H+ (R07168, EC 1.5.1.54). Catalysed by methionine synthase / methylenetetrahydrofolate reductase (NADH): AUO94_14085.
5,10-Methenyltetrahydrofolate => Folinic acid. Folinic acid <=> 5,10-Methenyltetrahydrofolate + H2O (R02300, EC 2.1.2.10). Catalysed by glycine cleavage system T protein (aminomethyltransferase): AUO94_09405.
Folinic acid => 5,10-Methenyltetrahydrofolate. ATP + Folinic acid + H+ <=> ADP + Orthophosphate + 5,10-Methenyltetrahydrofolate (R02301, EC 6.3.3.2). Catalysed by 5-formyltetrahydrofolate cyclo-ligase: AUO94_09475.
5,10-Methenyltetrahydrofolate => Tetrahydrofolate. 5'-Phosphoribosylglycinamide + 5,10-Methenyltetrahydrofolate + H2O <=> 5'-Phosphoribosyl-N-formylglycinamide + Tetrahydrofolate (R04326, EC 2.1.2.2). Catalysed by phosphoribosylglycinamide formyltransferase 1: AUO94_12555.
10-Formyltetrahydrofolate => Tetrahydrofolate. L-Methionyl-tRNA + 10-Formyltetrahydrofolate <=> Tetrahydrofolate + N-Formylmethionyl-tRNA (R03940, EC 2.1.2.9). Catalysed by methionyl-tRNA formyltransferase: AUO94_06025.
10-Formyltetrahydrofolate <=> Tetrahydrofolate. 10-Formyltetrahydrofolate + 5'-Phosphoribosylglycinamide <=> Tetrahydrofolate + 5'-Phosphoribosyl-N-formylglycinamide (R04325, EC 2.1.2.2). Catalysed by phosphoribosylglycinamide formyltransferase 1: AUO94_12555.
10-Formyltetrahydrofolate <=> Tetrahydrofolate. 10-Formyltetrahydrofolate + 1-(5'-Phosphoribosyl)-5-amino-4-imidazolecarboxamide <=> Tetrahydrofolate + 1-(5'-Phosphoribosyl)-5-formamido-4-imidazolecarboxamide (R04560, EC 2.1.2.3). Catalysed by phosphoribosylaminoimidazolecarboxamide formyltransferase / IMP cyclohydrolase: purH (AUO94_12550).
Folate => Tetrahydrofolate. Tetrahydrofolate + 2 NAD+ <=> Folate + 2 NADH + 2 H+ (R00937, EC 1.5.1.3). Catalysed by dihydrofolate reductase: AUO94_07815.
Folate => Tetrahydrofolate. Tetrahydrofolate + 2 NADP+ <=> Folate + 2 NADPH + 2 H+ (R00940, EC 1.5.1.3). Catalysed by dihydrofolate reductase: AUO94_07815.
Folate <=> Dihydrofolate. Dihydrofolate + NAD+ <=> Folate + NADH + H+ (R02235, EC 1.5.1.3). Catalysed by dihydrofolate reductase: AUO94_07815.
Folate <=> Dihydrofolate. Dihydrofolate + NADP+ <=> Folate + NADPH + H+ (R02236, EC 1.5.1.3). Catalysed by dihydrofolate reductase: AUO94_07815.

Modules complete in this genome
Tetrahydrofolate biosynthesis, GTP => THF (M00126)
C1-unit interconversion, prokaryotes (M00140)
Glycine cleavage system (M00621)
